L-histidine degradation into L-glutamate in Streptomyces qaidamensis

Class: Amino-acid degradation. Proteins placed by automatic annotation (unreviewed entries).

Sub-pathway: N-formimidoyl-L-glutamate from L-histidine
Step 1 of 3: histidine ammonia-lyase (EC 4.3.1.3). Genes: hutH (A4E84_25470, A0A143C5T4)
  L-histidine = trans-urocanate + NH4(+) [RHEA:21232]
Step 2 of 3: urocanate hydratase (EC 4.2.1.49). Genes: hutU (A4E84_16150, A0A143C0A2)
  4-imidazolone-5-propanoate = trans-urocanate + H2O [RHEA:13101]
Step 3 of 3: imidazolonepropionase (EC 3.5.2.7). Genes: hutI (A4E84_16135, A0A143C0J4)
  4-imidazolone-5-propanoate + H2O = N-formimidoyl-L-glutamate [RHEA:23660]
